Aminoacyl-tRNA synthetases in Candidatus Hydrogenisulfobacillus filiaventi

Genome GCA_902809825.1 (Clostridia); 23 of 26 orthologous groups present.

- AlaS, Alanyl-tRNA synthetase (COG0013; EC 6.1.1.7): R50_1449 (CAB1128955.1, 871 aa)
- AsnS, Aspartyl/asparaginyl-tRNA synthetase (COG0017; EC 6.1.1.22): R50_1377 (CAB1128883.1, 432 aa)
- ArgS, Arginyl-tRNA synthetase (COG0018; EC 6.1.1.19): R50_2745 (CAB1130234.1, 559 aa)
- AspS, Aspartyl-tRNA synthetase (COG0173; EC 6.1.1.12): R50_1464 (CAB1128970.1, 585 aa)
- CysS, Cysteinyl-tRNA synthetase (COG0215; EC 6.1.1.16): R50_2485 (CAB1129982.1, 483 aa)
- GatA, Asp-tRNAAsn/Glu-tRNAGln amidotransferase A subunit or related amidase (COG0154; EC 6.3.5.7): R50_1286 (CAB1128792.1, 466 aa), R50_1744 (CAB1129245.1, 486 aa)
- GatB, Asp-tRNAAsn/Glu-tRNAGln amidotransferase B subunit (COG0064): R50_1743 (CAB1129244.1, 500 aa)
- GatC, Asp-tRNAAsn/Glu-tRNAGln amidotransferase C subunit (COG0721): R50_1745 (CAB1129246.1, 105 aa)
- GlyS, Glycyl-tRNA synthetase beta subunit (COG0751; EC 6.1.1.14): R50_2118 (CAB1129615.1, 678 aa)
- GlyQ, Glycyl-tRNA synthetase alpha subunit (COG0752; EC 6.1.1.14): R50_2119 (CAB1129616.1, 295 aa)
- HisS, Histidyl-tRNA synthetase (COG0124; EC 6.1.1.21): R50_0731 (CAB1128237.1, 273 aa), R50_2202 (CAB1129699.1, 414 aa)
- IleS, Isoleucyl-tRNA synthetase (COG0060; EC 6.1.1.5): R50_0977 (CAB1128483.1, 918 aa)
- LeuS, Leucyl-tRNA synthetase (COG0495; EC 6.1.1.4): R50_2154 (CAB1129651.1, 837 aa)
- LysU, Lysyl-tRNA synthetase (class II) (COG1190; EC 6.1.1.6): R50_2512 (CAB1130004.1, 498 aa)
- MetG, Methionyl-tRNA synthetase (COG0143; EC 6.1.1.10): R50_2638 (CAB1130130.1, 646 aa)
- PheS, Phenylalanyl-tRNA synthetase alpha subunit (COG0016; EC 6.1.1.20): R50_0903 (CAB1128409.1, 368 aa)
- PheT, Phenylalanyl-tRNA synthetase beta subunit (COG0072; EC 6.1.1.20): R50_0904 (CAB1128410.1, 782 aa)
- ProS, Prolyl-tRNA synthetase (COG0442; EC 6.1.1.15): R50_1259 (CAB1128765.1, 478 aa)
- SerS, Seryl-tRNA synthetase (COG0172; EC 6.1.1.11): R50_0011 (CAB1127517.1, 424 aa)
- TrpS, Tryptophanyl-tRNA synthetase (COG0180; EC 6.1.1.2): R50_2462 (CAB1129959.1, 333 aa)
- TyrS, Tyrosyl-tRNA synthetase (COG0162; EC 6.1.1.1): R50_0908 (CAB1128414.1, 404 aa)
- ThrS, Threonyl-tRNA synthetase (COG0441; EC 6.1.1.3): R50_0896 (CAB1128402.1, 642 aa)
- ValS, Valyl-tRNA synthetase (COG0525; EC 6.1.1.9): R50_2190 (CAB1129687.1, 879 aa)
Not found in this genome: GRS1 (COG0423), LysS (COG1384), SepRS (COG2024)
